Organism: Kineobactrum sediminis. Proteins placed by automatic annotation (unreviewed entries).

Member: pyruvate, water dikinase (EC 2.7.9.2). Genes: CWI75_13185 (A0A2N5Y0W3)
  pyruvate + ATP + H2O = phosphoenolpyruvate + AMP + phosphate + 2 H(+) [RHEA:11364]
Member: glucose-6-phosphate isomerase (EC 5.3.1.9). Genes: pgi (CWI75_17055, A0A2N5XYC9)
  alpha-D-glucose 6-phosphate = beta-D-fructose 6-phosphate [RHEA:11816]
Member: triose-phosphate isomerase (EC 5.3.1.1). Genes: tpiA (CWI75_00755, A0A2N5Y6C4)
  D-glyceraldehyde 3-phosphate = dihydroxyacetone phosphate [RHEA:18585]
Member: phosphoenolpyruvate carboxykinase (ATP) (EC 4.1.1.49). Genes: pckA (CWI75_01895, A0A2N5Y6X3)
  oxaloacetate + ATP = phosphoenolpyruvate + ADP + CO2 [RHEA:18617]

Pathway: gluconeogenesis (carbohydrate biosynthesis) in Kineobactrum sediminis.
